D-tagatose 6-phosphate degradation in [Clostridium] fimetarium

Class: Carbohydrate metabolism. Proteins placed by automatic annotation (unreviewed entries).

Sub-pathway: D-glyceraldehyde 3-phosphate and glycerone phosphate from D-tagatose 6-phosphate
Step 1 of 2: tagatose-6-phosphate kinase (EC 2.7.1.144). Genes: SAMN05421659_111102 (A0A1I0R339)
  D-tagatofuranose 6-phosphate + ATP = D-tagatofuranose 1,6-bisphosphate + ADP + H(+) [RHEA:12420]
